Organism: Lupinus albus. Proteins placed by automatic annotation (unreviewed entries).

Member: prostaglandin-E synthase (EC 5.3.99.3). Genes: Lalb_Chr08g0246201 (A0A6A5MJP8), Lalb_Chr14g0370571 (A0A6A5NPJ8)
  prostaglandin H2 = prostaglandin E2 [RHEA:12893]
  prostaglandin H2 = (12S)-hydroxy-(5Z,8E,10E)-heptadecatrienoate + malonaldehyde [RHEA:48644]

Pathway: prostaglandin biosynthesis (lipid metabolism) in Lupinus albus.
